Predicted complex CORO1A-CORO1B-CORO6-TJAP1
Organism: Homo sapiens
Complex Portal accession: CPX-13025

Components:
CORO1A (Coronin-1A, UniProt P31146)
TJAP1 (Tight junction-associated protein 1, UniProt Q5JTD0)
CORO6 (Coronin-6, UniProt Q6QEF8)
CORO1B (Coronin-1B, UniProt Q9BR76)

hu.MAP: huMAP3_09808.1
Evidence: machine learning method evidence used in automatic assertion (ECO:0008004)